Cell cycle organisation > mitosis and meiosis > meiotic recombination > meiotic double strand break initiation > accessory protein (PRD1/MEI1)
Trochodendron aralioides, MapMan bin assignment (PLAZA 5.0)

Identifier: 13.3.5.2.2
Parent bin: Cell cycle organisation > mitosis and meiosis > meiotic recombination > meiotic double strand break initiation

Genes assigned to this bin (1):
- TAR362G0451
